Cell cycle organisation > DNA replication > initiation > MCM8-9 auxiliary complex > component MCM9
Brachypodium distachyon, MapMan bin assignment (PLAZA 5.0)

Identifier: 13.2.2.2.2
Parent bin: Cell cycle organisation > DNA replication > initiation > MCM8-9 auxiliary complex

Genes assigned to this bin (1):
- LOC100846668 (probable DNA helicase MCM9)
